Organism: Populus trichocarpa
Source: MapMan bin assignment (PLAZA 5.0)

Ribose-phosphate diphosphokinase (3):
LOC7460761, LOC7464799, LOC7468738

ATP phosphoribosyl transferase (2):
LOC18098303, LOC7455230

Bifunctional phosphoribosyl-ATP diphosphatase and phosphoribosyl-AMP cyclohydrolase (1):
- LOC18095493 (histidine biosynthesis bifunctional protein hisIE, chloroplastic)

Phosphoribosyl-formimino-AICAR-phosphate isomerase (2):
- LOC7487374 (1-(5-phosphoribosyl)-5-[(5-phosphoribosylamino)methylideneamino] imidazole-4-carboxamide isomerase, chloroplastic)
- LOC18099389 (1-(5-phosphoribosyl)-5-[(5-phosphoribosylamino)methylideneamino] imidazole-4-carboxamide isomerase, chloroplastic)

Imidazoleglycerol-phosphate synthase (2):
LOC7463852 LOC7482280

Imidazoleglycerol-phosphate dehydratase (2):
LOC18101552, LOC7474209

Histidinol-phosphate aminotransferase (1):
LOC18104467

Histidinol-phosphate phosphatase (1):
- LOC7464008 (bifunctional phosphatase IMPL2, chloroplastic)

Histidinol dehydrogenase (2):
LOC18103517, LOC7480422

MapMan bin: Amino acid metabolism > biosynthesis > glutamate family > histidine
Identifier: 4.1.1.2
Parent bin: Amino acid metabolism > biosynthesis > glutamate family
Child terms with annotated genes: Amino acid metabolism > biosynthesis > glutamate family > histidine > ribose-phosphate diphosphokinase (3); Amino acid metabolism > biosynthesis > glutamate family > histidine > ATP phosphoribosyl transferase (2); Amino acid metabolism > biosynthesis > glutamate family > histidine > bifunctional phosphoribosyl-ATP diphosphatase and phosphoribosyl-AMP cyclohydrolase (1); Amino acid metabolism > biosynthesis > glutamate family > histidine > phosphoribosyl-formimino-AICAR-phosphate isomerase (2); Amino acid metabolism > biosynthesis > glutamate family > histidine > imidazoleglycerol-phosphate synthase (2); Amino acid metabolism > biosynthesis > glutamate family > histidine > imidazoleglycerol-phosphate dehydratase (2); Amino acid metabolism > biosynthesis > glutamate family > histidine > histidinol-phosphate aminotransferase (1); Amino acid metabolism > biosynthesis > glutamate family > histidine > histidinol-phosphate phosphatase (1); Amino acid metabolism > biosynthesis > glutamate family > histidine > histidinol dehydrogenase (2)
